# Photosynthesis > photorespiration > glycolate oxidase

Organism: Physcomitrium patens
Source: MapMan bin assignment (PLAZA 5.0)

Genes assigned to this bin (4):
LOC112296042, LOC112295015, LOC112281252, LOC112275230

Identifier: 1.3.2
Parent bin: Photosynthesis > photorespiration
